EMBL GEMs Salipaludibacillus aurantiacus S9: Valine, leucine, and isoleucine metabolism
Organism: Salipaludibacillus aurantiacus S9
19 reactions and 17 genes.
The model file names no subsystems; reactions are grouped by the subsystem or pathway that their identifiers have in BiGG, VMH, KEGG or MetaCyc, so a group may be only a fragment of its pathway.

reaction | equation | compartment | EC | gene rule | PMID
3-hydroxyisobutyryl-CoA hydrolase | H2O + (S)-3-Hydroxyisobutyryl-CoA → CoA + H+ + 3-Hydroxy-2-methylpropanoate | cytosol | 3.1.2.4 | WP_093047698.1 | -
Acetolactate synthase | H+ + 2 Pyruvate → (S)-2-Acetolactate + CO2 | cytosol | 2.2.1.6 | WP_093048367.1 and WP_093048370.1 | -
Ketol-acid reductoisomerase (2,3-dihydroxy-3-methylbutanoate) | (R)-2,3-Dihydroxy-3-methylbutanoate + NADP+ ⇌ (S)-2-Acetolactate + H+ + NADPH | cytosol | 1.1.1.86 | WP_093048373.1 | -
Acyl CoA dehydrogenase  isobutyryl CoA | O2 + 2 Isobutyryl-CoA → 2 H2O + 2 2-Methylprop-2-enoyl-CoA | cytosol | 1.3.99.2 | WP_093048221.1 or WP_093049439.1 or WP_093055272.1 | -
Dihydroxy-acid dehydratase (2,3-dihydroxy-3-methylbutanoate) | (R)-2,3-Dihydroxy-3-methylbutanoate → 3-Methyl-2-oxobutanoate + H2O | cytosol | 4.2.1.9 | WP_093049925.1 or WP_093055244.1 | -
2-isopropylmalate synthase | 3-Methyl-2-oxobutanoate + Acetyl-CoA + H2O → 3-Carboxy-3-hydroxy-4-methylpentanoate + CoA + H+ | cytosol | 2.3.3.13 | WP_093048376.1 | -
2-isopropylmalate hydratase | 2-Isopropylmaleate + H2O ⇌ 3-Carboxy-3-hydroxy-4-methylpentanoate | cytosol | 4.2.1.33 | WP_093048383.1 and WP_093048386.1 | -
Valine dehydrogenase | H2O + NAD+ + L-Valine ⇌ 3-Methyl-2-oxobutanoate + H+ + NADH + Ammonium | cytosol | 1.4.1.23, 1.4.1.9 | WP_093047275.1 | -
Valine transaminase | 2-Oxoglutarate + L-Valine ⇌ 3-Methyl-2-oxobutanoate + L-Glutamate | cytosol | 2.6.1.6 | WP_093048364.1 or WP_093053753.1 | -
Isoleucine transaminase | 2-Oxoglutarate + L-Isoleucine ⇌ (S)-3-Methyl-2-oxopentanoate + L-Glutamate | cytosol | 2.6.1.42 | WP_093048364.1 or WP_093053753.1 | -
Leucine transaminase | 2-Oxoglutarate + L-Leucine ⇌ 4-Methyl-2-oxopentanoate + L-Glutamate | cytosol | 2.6.1.67 | WP_093048364.1 or WP_093053753.1 | -
L leucine dehydrogenase | H2O + L-Leucine + NAD+ ⇌ 4-Methyl-2-oxopentanoate + H+ + NADH + Ammonium | cytosol | 1.4.1.9 | WP_093047275.1 | -
3-isopropylmalate dehydrogenase | 3-Carboxy-2-hydroxy-4-methylpentanoate + NAD+ → 3-Carboxy-4-methyl-2-oxopentanoate + H+ + NADH | cytosol | 1.1.1.85 | WP_093048380.1 | -
2-Oxo-4-methyl-3-carboxypentanoate decarboxylation | 3-Carboxy-4-methyl-2-oxopentanoate + H+ → 4-Methyl-2-oxopentanoate + CO2 | cytosol | 1.1.1.85 | none (spontaneous) | -
3-isopropylmalate dehydratase | 3-Carboxy-2-hydroxy-4-methylpentanoate ⇌ 2-Isopropylmaleate + H2O | cytosol | 4.2.1.33 | WP_093048383.1 and WP_093048386.1 | -
L-threonine deaminase | L-Threonine → 2-Oxobutanoate + Ammonium | cytosol | 4.3.1.19 | WP_093053642.1 | -
2-aceto-2-hydroxybutanoate synthase | 2-Oxobutanoate + H+ + Pyruvate → (S)-2-Aceto-2-hydroxybutanoate + CO2 | cytosol | 2.2.1.6 | WP_093048367.1 and WP_093048370.1 | -
Ketol-acid reductoisomerase (2-Acetolactate) | (S)-2-Aceto-2-hydroxybutanoate + H+ + NADPH ⇌ (R)-2,3-Dihydroxy-3-methylpentanoate + NADP+ | cytosol | 1.1.1.86 | WP_093048373.1 | -
Dihydroxy-acid dehydratase (2,3-dihydroxy-3-methylpentanoate) | (R)-2,3-Dihydroxy-3-methylpentanoate → (S)-3-Methyl-2-oxopentanoate + H2O | cytosol | 4.2.1.9 | WP_093049925.1 or WP_093055244.1 | -

Genes: WP_093047698.1, WP_093048367.1, WP_093048370.1, WP_093048221.1, WP_093049439.1, WP_093055272.1, WP_093049925.1, WP_093055244.1, WP_093048364.1, WP_093053753.1, WP_093048380.1, WP_093048383.1, WP_093048386.1, WP_093048376.1, WP_093048373.1, WP_093047275.1, WP_093053642.1